# Polyketide sugar unit biosynthesis - Micromonospora sagamiensis
KEGG pathway msag00523
Organism: Micromonospora sagamiensis (Prokaryotes > Bacteria > Actinomycetota > Micromonospora)
Derived from the reference map by orthology, which does not show that the pathway is active here.
Class: Metabolism > Metabolism of terpenoids and polyketides

## Reactions
- dTDP-3,4-dioxo-2,6-dideoxy-D-glucose => dTDP-4-oxo-2,6-dideoxy-D-allose. dTDP-3,4-dioxo-2,6-dideoxy-D-glucose + NADPH + H+ <=> dTDP-4-oxo-2,6-dideoxy-D-allose + NADP+ (R11051, EC 1.1.1.-). Catalysed by NDP-hexose C3-ketoreductase / dTDP-4-oxo-2-deoxy-alpha-D-pentos-2-ene 2,3-reductase: GCM10017556_30820.
- dTDP-glucose => dTDP-4-oxo-6-deoxy-D-glucose. dTDP-glucose <=> dTDP-4-oxo-6-deoxy-D-glucose + H2O (R06513, EC 4.2.1.46). Catalysed by dTDP-glucose 4,6-dehydratase: GCM10017556_25170, GCM10017556_49310.
- dTDP-4-dehydro-beta-L-rhamnose => dTDP-L-rhamnose. dTDP-L-rhamnose + NADP+ <=> dTDP-4-dehydro-beta-L-rhamnose + NADPH + H+ (R02777, EC 1.1.1.133). Catalysed by dTDP-4-dehydrorhamnose reductase: GCM10017556_46610.
- dTDP-4-oxo-2-deoxy-alpha-D-pentos-2-ene => dTDP-4-oxo-2-deoxy-beta-L-xylose. dTDP-4-oxo-2-deoxy-alpha-D-pentos-2-ene + NADPH + H+ <=> dTDP-4-oxo-2-deoxy-beta-L-xylose + NADP+ (R11474, EC 1.1.1.-). Catalysed by NDP-hexose C3-ketoreductase / dTDP-4-oxo-2-deoxy-alpha-D-pentos-2-ene 2,3-reductase: GCM10017556_30820.
